Thiamine diphosphate biosynthesis in Symmachiella macrocystis

Class: Cofactor biosynthesis. Proteins placed by automatic annotation (unreviewed entries).

Sub-pathway: thiamine phosphate from 4-amino-2-methyl-5-diphosphomethylpyrimidine and 4-methyl-5-(2-phosphoethyl)-thiazole
Step 1 of 1: thiamine phosphate synthase (EC 2.5.1.3). Genes: thiE (CA54_31270, A0A5C6BQ00)
  2-(2-carboxy-4-methylthiazol-5-yl)ethyl phosphate + 4-amino-2-methyl-5-(diphosphooxymethyl)pyrimidine + 2 H(+) = thiamine phosphate + CO2 + diphosphate [RHEA:47848]
  4-methyl-5-(2-phosphooxyethyl)-thiazole + 4-amino-2-methyl-5-(diphosphooxymethyl)pyrimidine + H(+) = thiamine phosphate + diphosphate [RHEA:22328]
  2-[(2R,5Z)-2-carboxy-4-methylthiazol-5(2H)-ylidene]ethyl phosphate + 4-amino-2-methyl-5-(diphosphooxymethyl)pyrimidine + 2 H(+) = thiamine phosphate + CO2 + diphosphate [RHEA:47844]

Sub-pathway: thiamine diphosphate from thiamine phosphate
Step 1 of 1: thiamine-phosphate kinase (EC 2.7.4.16). Genes: thiL (CA54_29310, A0A5C6BT80)
  thiamine phosphate + ATP = thiamine diphosphate + ADP [RHEA:15913]

Not placed at a step:
Member: phosphomethylpyrimidine synthase (EC 4.1.99.17). Genes: thiC_1 (CA54_32700, A0A5C6BUR2)
  5-amino-1-(5-phospho-beta-D-ribosyl)imidazole + S-adenosyl-L-methionine = 4-amino-2-methyl-5-(phosphooxymethyl)pyrimidine + CO + 5'-deoxyadenosine + formate + L-methionine + 3 H(+) [RHEA:24840]
Member: thiazole synthase (EC 2.8.1.10). Genes: thiG (CA54_54520, A0A5C6B5K9)
  [ThiS sulfur-carrier protein]-C-terminal-Gly-aminoethanethioate + 2-iminoacetate + 1-deoxy-D-xylulose 5-phosphate = [ThiS sulfur-carrier protein]-C-terminal Gly-Gly + 2-[(2R,5Z)-2-carboxy-4-methylthiazol-5(2H)-ylidene]ethyl phosphate + 2 H2O + H(+) [RHEA:26297]
Other members. Genes: thiO_2 (CA54_44690, A0A5C6BD76)
